(R)-pantothenate biosynthesis in Campylobacter corcagiensis

Class: Cofactor biosynthesis. Proteins placed by automatic annotation (unreviewed entries).

Sub-pathway: (R)-pantoate from 3-methyl-2-oxobutanoate
Step 1 of 2: 3-methyl-2-oxobutanoate hydroxymethyltransferase (EC 2.1.2.11). Genes: panB (IMC76_05835, A0A7M1LDT4)
  (6R)-5,10-methylene-5,6,7,8-tetrahydrofolate + 3-methyl-2-oxobutanoate + H2O = 2-dehydropantoate + (6S)-5,6,7,8-tetrahydrofolate [RHEA:11824]

Sub-pathway: beta-alanine from L-aspartate
Step 1 of 1: aspartate 1-decarboxylase (EC 4.1.1.11). Genes: panD (IMC76_04105, A0A7M1LHC5)
  L-aspartate + H(+) = beta-alanine + CO2 [RHEA:19497]

Sub-pathway: (R)-pantothenate from (R)-pantoate and beta-alanine
Step 1 of 1: pantoate--beta-alanine ligase (AMP-forming) (EC 6.3.2.1). Genes: panC (IMC76_02280, A0A7M1LH57)
  (R)-pantoate + beta-alanine + ATP = (R)-pantothenate + AMP + diphosphate + H(+) [RHEA:10912]
